Organism: Rattus norvegicus (translated from human by orthology)
Evidence: text mining, prediction, high-throughput screens or automatic expansion of pathway diagrams; not curated as such by hand

Text-mined or predicted regulation:
1. A0A8I5ZMQ8 regulates transcription of [this gene product] [PAZAR, DoRothEA confidence D; PMID 20219941]
2. Hnf4a regulates transcription of [this gene product] [PAZAR, DoRothEA confidence D; PMID 21646355]
3. Transcription factors without a cited paper, each regulates transcription of [this gene product]: Foxp1, Spi1, Tfap2c [PAZAR, DoRothEA confidence D]

Target: A6IUQ8
Identifier: A6IUQ8